O-Antigen nucleotide sugar biosynthesis - Bartonella grahamii
KEGG pathway bgr00541
Organism: Bartonella grahamii (Prokaryotes > Bacteria > Alphaproteobacteria > Bartonella)
Projected from a reference pathway through KEGG orthologs, so not all of it need apply to this organism.
Class: Metabolism > Glycan biosynthesis and metabolism

CMP-KDO biosynthesis, ribulose-5P => CMP-KDO (module M00063, partly present)
1) D-Ribulose 5-phosphate <=> D-Arabinose 5-phosphate. D-Arabinose 5-phosphate <=> D-Ribulose 5-phosphate (R01530, EC 5.3.1.13). Catalysed by arabinose-5-phosphate isomerase: kpsF (Bgr_01850).
2) D-Arabinose 5-phosphate => 3-Deoxy-D-manno-octulosonate 8-phosphate. 3-Deoxy-D-manno-octulosonate 8-phosphate + Orthophosphate <=> Phosphoenolpyruvate + D-Arabinose 5-phosphate + H2O (R03254, EC 2.5.1.55). Catalysed by 2-dehydro-3-deoxyphosphooctonate aldolase (KDO 8-P synthase): kdsA (Bgr_06530).
3) 3-Deoxy-D-manno-octulosonate 8-phosphate => 3-Deoxy-D-manno-octulosonate. Reaction R03350. No gene is listed for this step.
4) 3-Deoxy-D-manno-octulosonate => CMP-3-deoxy-D-manno-octulosonate. CTP + 3-Deoxy-D-manno-octulosonate <=> Diphosphate + CMP-3-deoxy-D-manno-octulosonate (R03351, EC 2.7.7.38). Catalysed by 3-deoxy-manno-octulosonate cytidylyltransferase (CMP-KDO synthetase): kdsB (Bgr_02450).

Further reactions
* UDP-2-acetamido-2-deoxy-alpha-D-ribo-hex-3-uluronate => UDP-2-acetamido-3-amino-2,3-dideoxy-alpha-D-glucuronate. UDP-2-acetamido-2-deoxy-alpha-D-ribo-hex-3-uluronate + L-Glutamate <=> UDP-2-acetamido-3-amino-2,3-dideoxy-alpha-D-glucuronate + 2-Oxoglutarate (R10141, EC 2.6.1.98). Catalysed by UDP-2-acetamido-2-deoxy-ribo-hexuluronate aminotransferase: Bgr_14450.
* D-Glucose 1-phosphate <=> UDP-glucose. UTP + D-Glucose 1-phosphate <=> Diphosphate + UDP-glucose (R00289, EC 2.7.7.9). Catalysed by UTP--glucose-1-phosphate uridylyltransferase: galU (Bgr_01840).
* N-Acetyl-alpha-D-glucosamine 1-phosphate => UDP-N-acetyl-alpha-D-glucosamine. UTP + N-Acetyl-alpha-D-glucosamine 1-phosphate <=> Diphosphate + UDP-N-acetyl-alpha-D-glucosamine (R00416, EC 2.7.7.23). Catalysed by bifunctional UDP-N-acetylglucosamine pyrophosphorylase / glucosamine-1-phosphate N-acetyltransferase: glmU (Bgr_12160).
